Organism: Robiginitalea biformata HTCC2501. Proteins placed by automatic annotation (unreviewed entries).

Sub-pathway: L-homocysteine from S-adenosyl-L-homocysteine
Step 1 of 1: adenosylhomocysteinase (EC 3.13.2.1). Genes: ahcY (RB2501_08135, A4CIU7)
  S-adenosyl-L-homocysteine + H2O = L-homocysteine + adenosine [RHEA:21708]

Pathway: L-homocysteine biosynthesis (amino-acid biosynthesis) in Robiginitalea biformata HTCC2501.
